Organism: Cutibacterium granulosum DSM 20700. Proteins placed by automatic annotation (unreviewed entries).

Sub-pathway: (S)-dihydroorotate from bicarbonate
Step 2 of 3: aspartate carbamoyltransferase (EC 2.1.3.2). Genes: pyrB (H641_00864, U1FFD6)
  carbamoyl phosphate + L-aspartate = N-carbamoyl-L-aspartate + phosphate + H(+) [RHEA:20013]
Step 3 of 3: dihydroorotase (EC 3.5.2.3). Genes: pyrC (H641_00869, U1GNS3)
  (S)-dihydroorotate + H2O = N-carbamoyl-L-aspartate + H(+) [RHEA:24296]

Sub-pathway: orotate from (S)-dihydroorotate (NAD(+) route)
Step 1 of 1: dihydroorotate dehydrogenase (NAD(+)) (EC 1.3.1.14). Genes: pyrD (H641_00901, U1GJR2)
  (S)-dihydroorotate + NAD(+) = orotate + NADH + H(+) [RHEA:13513]
  (S)-dihydroorotate + A = orotate + AH2 [RHEA:18073]

Sub-pathway: UMP from orotate
Step 1 of 2: orotate phosphoribosyltransferase (EC 2.4.2.10). Genes: pyrE (H641_00911, U1F323)
  orotidine 5'-phosphate + diphosphate = orotate + 5-phospho-alpha-D-ribose 1-diphosphate [RHEA:10380]
Step 2 of 2: orotidine-5'-phosphate decarboxylase (EC 4.1.1.23). Genes: pyrF (H641_00906, U1FGF9)
  orotidine 5'-phosphate + H(+) = UMP + CO2 [RHEA:11596]

Not placed at a step:
Other members. Genes: H641_03812 (U1FC64), pyrK (H641_00896, U1GNN9)

Pathway: UMP biosynthesis via de novo pathway (pyrimidine metabolism) in Cutibacterium granulosum DSM 20700.
